Organism: Mus musculus (translated from human by orthology)
Modification: phosphorylation
Evidence: text mining, prediction, high-throughput screens or automatic expansion of pathway diagrams; not curated as such by hand; the effect may be indirect

Proteins and sites reported downstream:
1. Nup214: Thr299 [Sparser; PMID 20854903]
2. Pawr: Thr156 [Sparser; PMID 19625447]
3. Ppp1r12a: Thr694 [REACH, Sparser; PMID 23345589, 24712327]; Thr698 [REACH, Sparser; PMID 23345589, 24712327]
4. Stat1: Tyr701 [REACH; PMID 33767426]

Upstream protein: Dapk3
Protein name: Death-associated protein kinase 3